Organism: Mus musculus (translated from human by orthology)

Regulation collected from pathway and interaction resources:
- Signalling regulators without a cited paper, each acts on [this gene product]: Atm [SPIKE]
- Signalling regulators without a cited paper, each activates [this gene product]: Cnr1 [Wang]
- Signalling regulators without a cited paper, each inhibits [this gene product]: Stx1a [Wang]
- Foxp3 (Forkhead box protein P3) regulates transcription of [this gene product] [HTRIdb; PMID 20554955]
- Binding partners, no direction known: Cacna1a [HINT, Wang; PMID 38443561]; Cacna1b [HINT, Wang; PMID 34234349, 34731621]; Cacna1c [HINT, Wang; PMID 37207277, 37972591, 38555290]; Cacna1d [HINT, Wang; PMID 35477996, 36417914]; Cacna1e [HINT, Wang; PMID 36446785, 36720859]

Target: Cacna2d1
Identifier: O08532
Protein name: Voltage-dependent calcium channel subunit alpha-2/delta-1